Organism: Rattus norvegicus (translated from human by orthology)
Evidence: text mining, prediction, high-throughput screens or automatic expansion of pathway diagrams; not curated as such by hand

Text-mined or predicted regulation:
1. Transcription factors without a cited paper, each regulates transcription of [this gene product]: A0A8I5ZMQ8, A6IHU9, E2f4, Egr1, Ets1, Fos [PAZAR, DoRothEA confidence D]; Max [ENCODE-proximal]; Mitf [HOCOMOCO, PAZAR, DoRothEA confidence C]

Target: Cops7a
Identifier: A0A8I5ZU93